Organism: Coprothermobacter proteolyticus DSM 5265, genome GCF_000020945.1 (Other_Bacteria); 11 of 21 orthologous groups of one pathway present.

- TufA, Translation elongation factor EF-Tu, a GTPase (COG0050): COPRO5265_RS04535 (WP_012544048.1, 405 aa), COPRO5265_RS04805 (WP_012544210.1, 405 aa)
- Pth, Peptidyl-tRNA hydrolase (COG0193; EC 3.1.1.29): COPRO5265_RS03560 (WP_012544804.1, 192 aa)
- PrfA, Protein chain release factor RF1 (COG0216): COPRO5265_RS03935 (WP_041736087.1, 351 aa)
- Efp, Translation elongation factor P (EF-P)/translation initiation factor 5A (eIF-5A) (COG0231): COPRO5265_RS03630 (WP_012544516.1, 186 aa)
- Tsf, Translation elongation factor EF-Ts (COG0264): COPRO5265_RS03450 (WP_012544594.1, 197 aa)
- InfC, Translation initiation factor IF-3 (COG0290): COPRO5265_RS02750 (WP_012544089.1, 183 aa)
- InfA, Translation initiation factor IF-1 (COG0361): COPRO5265_RS04680 (WP_012544789.1, 73 aa)
- FusA, Translation elongation factor EF-G, a GTPase (COG0480): COPRO5265_RS04810 (WP_012543752.1, 699 aa), COPRO5265_RS05510 (WP_012543451.1, 662 aa)
- InfB, Translation initiation factor IF-2, a GTPase (COG0532): COPRO5265_RS04480 (WP_012544148.1, 584 aa)
- PrfB, Protein chain release factor PrfB (COG1186): COPRO5265_RS04590 (WP_012543910.1, 370 aa)
- SelB, Selenocysteine-specific translation elongation factor SelB (COG3276): COPRO5265_RS01040 (WP_012544323.1, 621 aa)
Not found in this genome: SUI1 (COG0023), SUI2 (COG1093), GCD2 (COG1184), eRF1 (COG1503), GCD7 (COG1601), TIF6 (COG1976), EFB1 (COG2092), PrfC (COG4108), TEF1 (COG5256), GCD11 (COG5257)

Pathway or system: Translation factors.
